Isopentenyl diphosphate biosynthesis via DXP pathway in Mycobacterium angelicum

Class: Isoprenoid biosynthesis. Proteins placed by automatic annotation (unreviewed entries).

Sub-pathway: isopentenyl diphosphate from 1-deoxy-D-xylulose 5-phosphate
Step 1 of 6: 1-deoxy-D-xylulose-5-phosphate reductoisomerase (EC 1.1.1.267). Genes: dxr (BST12_03415, A0A1X0A5K2)
  2-C-methyl-D-erythritol 4-phosphate + NADP(+) = 1-deoxy-D-xylulose 5-phosphate + NADPH + H(+) [RHEA:13717]
Step 2 of 6: 2-C-methyl-D-erythritol 4-phosphate cytidylyltransferase (EC 2.7.7.60). Genes: ispD (BST12_25155, A0A1W9ZDC4)
  2-C-methyl-D-erythritol 4-phosphate + CTP + H(+) = 4-CDP-2-C-methyl-D-erythritol + diphosphate [RHEA:13429]
Step 3 of 6: 4-(cytidine 5'-diphospho)-2-C-methyl-D-erythritol kinase (EC 2.7.1.148). Genes: ispE (BST12_07395, A0A1W9ZZV2)
  4-CDP-2-C-methyl-D-erythritol + ATP = 4-CDP-2-C-methyl-D-erythritol 2-phosphate + ADP + H(+) [RHEA:18437]
Step 4 of 6: 2-C-methyl-D-erythritol 2,4-cyclodiphosphate synthase (EC 4.6.1.12). Genes: ispF (BST12_25150, A0A1W9ZCL1)
  4-CDP-2-C-methyl-D-erythritol 2-phosphate = 2-C-methyl-D-erythritol 2,4-cyclic diphosphate + CMP [RHEA:23864]
Step 5 of 6: (E)-4-hydroxy-3-methylbut-2-enyl-diphosphate synthase (flavodoxin) (EC 1.17.7.3). Genes: ispG (BST12_22120, A0A1W9ZH95), ispG (BST12_03405, A0A1X0A5J0)
  (2E)-4-hydroxy-3-methylbut-2-enyl diphosphate + oxidized [flavodoxin] + H2O + 2 H(+) = 2-C-methyl-D-erythritol 2,4-cyclic diphosphate + reduced [flavodoxin] [RHEA:43604]
Step 6 of 6: 4-hydroxy-3-methylbut-2-enyl diphosphate reductase (EC 1.17.7.4). Genes: ispH (BST12_22110, A0A1W9ZHA0)
  isopentenyl diphosphate + 2 oxidized [2Fe-2S]-[ferredoxin] + H2O = (2E)-4-hydroxy-3-methylbut-2-enyl diphosphate + 2 reduced [2Fe-2S]-[ferredoxin] + 2 H(+) [RHEA:24488]
  dimethylallyl diphosphate + 2 oxidized [2Fe-2S]-[ferredoxin] + H2O = (2E)-4-hydroxy-3-methylbut-2-enyl diphosphate + 2 reduced [2Fe-2S]-[ferredoxin] + 2 H(+) [RHEA:24825]
Step 6 of 6: 4-hydroxy-3-methylbut-2-enyl diphosphate reductase (EC 1.17.7.4). Genes: ispH (BST12_18295, A0A1W9ZMX9)
  dimethylallyl diphosphate + 2 oxidized [2Fe-2S]-[ferredoxin] + H2O = (2E)-4-hydroxy-3-methylbut-2-enyl diphosphate + 2 reduced [2Fe-2S]-[ferredoxin] + 2 H(+) [RHEA:24825]
  isopentenyl diphosphate + 2 oxidized [2Fe-2S]-[ferredoxin] + H2O = (2E)-4-hydroxy-3-methylbut-2-enyl diphosphate + 2 reduced [2Fe-2S]-[ferredoxin] + 2 H(+) [RHEA:24488]
